# Arginine biosynthesis - Leucobacter sp. HNU
KEGG pathway leuc00220
Organism: Leucobacter sp. HNU (Prokaryotes > Bacteria > Actinomycetota > Leucobacter)
Genes are placed on KEGG's reference pathway by orthology. The organism may not use every step.
Only part of this genome's gene assignments is listed here.
Class: Metabolism > Amino acid metabolism

## Arginine biosynthesis, ornithine => arginine (module M00844, complete in this genome)
1) Carbamoyl phosphate + L-Ornithine => L-Citrulline. Carbamoyl phosphate + L-Ornithine <=> Orthophosphate + L-Citrulline (R01398, EC 2.1.3.3). Catalysed by ornithine carbamoyltransferase: argF (AB3K78_02385).
2) L-Citrulline + L-Aspartate => N-(L-Arginino)succinate. ATP + L-Citrulline + L-Aspartate <=> AMP + Diphosphate + N-(L-Arginino)succinate (R01954, EC 6.3.4.5). Catalysed by argininosuccinate synthase: argG (AB3K78_09730).
3) N-(L-Arginino)succinate => L-Arginine + Fumarate. N-(L-Arginino)succinate <=> Fumarate + L-Arginine (R01086, EC 4.3.2.1). Catalysed by argininosuccinate lyase: argH (AB3K78_02390).

## Ornithine-ammonia cycle (module M00978, partly present)
1) Ammonia => L-Glutamine. ATP + L-Glutamate + Ammonia <=> ADP + Orthophosphate + L-Glutamine (R00253, EC 6.3.1.2). Catalysed by glutamine synthetase: AB3K78_10890.
2) L-Glutamine => Carbamoyl phosphate. 2 ATP + L-Glutamine + HCO3- + H2O <=> 2 ADP + Orthophosphate + L-Glutamate + Carbamoyl phosphate (R00575, EC 6.3.5.5). Catalysed by carbamoyl-phosphate synthase large subunit: carB (AB3K78_06265); carbamoyl-phosphate synthase small subunit: carA (AB3K78_06270).
3) Carbamoyl phosphate => L-Citrulline. Reaction R01398 (argF), as in step 1 of module M00844.
4) L-Citrulline => N-(L-Arginino)succinate. Reaction R01954 (argG), as in step 2 of module M00844.
5) N-(L-Arginino)succinate => L-Arginine. Reaction R01086 (argH), as in step 3 of module M00844.
6) L-Arginine => CO2 + Ammonia. Reaction R13308.

## Further reactions
  N-Acetyl-L-glutamate 5-phosphate => N-Acetyl-L-glutamate 5-semialdehyde. N-Acetyl-L-glutamate 5-semialdehyde + Orthophosphate + NADP+ <=> N-Acetyl-L-glutamate 5-phosphate + NADPH + H+ (R03443, EC 1.2.1.38). Catalysed by N-acetyl-gamma-glutamyl-phosphate reductase: argC (AB3K78_07710).
  L-Glutamate <=> Ammonia. L-Glutamate + NADP+ + H2O <=> 2-Oxoglutarate + Ammonia + NADPH + H+ (R00248, EC 1.4.1.4). Catalysed by glutamate dehydrogenase (NADP+): gdhA (AB3K78_00625).
  L-Glutamine => Ammonia. L-Glutamine + H2O <=> L-Glutamate + Ammonia (R00256, EC 3.5.1.2, 6.3.5.5). Catalysed by carbamoyl-phosphate synthase large subunit: carB; carbamoyl-phosphate synthase small subunit: carA; phosphoribosylformylglycinamidine synthase subunit PurQ / glutaminase: purQ (AB3K78_11935).
  2-Oxoglutarate => L-Glutamate. L-Alanine + 2-Oxoglutarate <=> Pyruvate + L-Glutamate (R00258, EC 2.6.1.2). Catalysed by alanine-synthesizing transaminase: AB3K78_13230.

## Modules complete in this genome
  Arginine biosynthesis, ornithine => arginine (M00844)
